Teichoic acid biosynthesis in Bombilactobacillus mellis

Class: Cell wall biogenesis. Proteins placed by automatic annotation (unreviewed entries).

Member: N-acetylglucosaminyldiphosphoundecaprenol N-acetyl-beta-D-mannosaminyltransferase (EC 2.4.1.187). Genes: JG29_12820 (A0A0F4KR35)
  UDP-N-acetyl-alpha-D-mannosamine + N-acetyl-alpha-D-glucosaminyl-di-trans,octa-cis-undecaprenyl diphosphate = N-acetyl-beta-D-mannosaminyl-(1->4)-N-acetyl-alpha-D-glucosaminyl di-trans,octa-cis-undecaprenyl diphosphate + UDP + H(+) [RHEA:16053]
